L-threonine biosynthesis in Photobacterium gaetbulicola Gung47

Class: Amino-acid biosynthesis. Proteins placed by automatic annotation (unreviewed entries).

Sub-pathway: L-threonine from L-aspartate
Step 1 of 5: aspartate kinase (EC 2.7.2.4). Genes: H744_2c0844 (A0A0C5W7P7), H744_2c0626 (A0A0C5WM27)
  L-aspartate + ATP = 4-phospho-L-aspartate + ADP [RHEA:23776]
Step 1 of 5: aspartate kinase (EC 2.7.2.4); homoserine dehydrogenase (EC 1.1.1.3). Genes: H744_2c0521 (A0A0C5WLW5), H744_2c3241 (A0A0C5WRT6)
  L-aspartate + ATP = 4-phospho-L-aspartate + ADP [RHEA:23776]
  L-homoserine + NAD(+) = L-aspartate 4-semialdehyde + NADH + H(+) [RHEA:15757]
  L-homoserine + NADP(+) = L-aspartate 4-semialdehyde + NADPH + H(+) [RHEA:15761]
Step 2 of 5: aspartate-semialdehyde dehydrogenase (EC 1.2.1.11). Genes: asd (H744_2c1375, A0A0C5WLL1), asd (H744_2c2795, A0A0C5WQK9)
  L-aspartate 4-semialdehyde + phosphate + NADP(+) = 4-phospho-L-aspartate + NADPH + H(+) [RHEA:24284]
Step 4 of 5: homoserine kinase (EC 2.7.1.39). Genes: thrB (H744_2c3240, A0A0C5WU07)
  L-homoserine + ATP = O-phospho-L-homoserine + ADP + H(+) [RHEA:13985]
Step 5 of 5: threonine synthase (EC 4.2.3.1). Genes: H744_2c3239 (A0A0C5WDR0)
  O-phospho-L-homoserine + H2O = L-threonine + phosphate [RHEA:10840]
